Protoporphyrin-IX biosynthesis in Thiomicrorhabdus xiamenensis

Class: Porphyrin-containing compound metabolism. Proteins placed by automatic annotation (unreviewed entries).

Sub-pathway: 5-aminolevulinate from L-glutamyl-tRNA(Glu)
Step 1 of 2: glutamyl-tRNA reductase (EC 1.2.1.70). Genes: hemA (HQN79_10285, A0A7D4NPW2)
  (S)-4-amino-5-oxopentanoate + tRNA(Glu) + NADP(+) = L-glutamyl-tRNA(Glu) + NADPH + H(+) [RHEA:12344]
Step 2 of 2: glutamate-1-semialdehyde 2,1-aminomutase (EC 5.4.3.8). Genes: hemL (HQN79_07780, A0A7D4NPA4)
  (S)-4-amino-5-oxopentanoate = 5-aminolevulinate [RHEA:14265]

Sub-pathway: coproporphyrinogen-III from 5-aminolevulinate
Step 1 of 4: porphobilinogen synthase (EC 4.2.1.24). Genes: hemB (HQN79_00760, A0A7D4T908)
  2 5-aminolevulinate = porphobilinogen + 2 H2O + H(+) [RHEA:24064]
Step 2 of 4: hydroxymethylbilane synthase (EC 2.5.1.61). Genes: hemC (HQN79_00630, A0A7D4SM59)
  4 porphobilinogen + H2O = hydroxymethylbilane + 4 NH4(+) [RHEA:13185]
Step 3 of 4: uroporphyrinogen-III synthase (EC 4.2.1.75). Genes: HQN79_00635 (A0A7D4SYU5)
  hydroxymethylbilane = uroporphyrinogen III + H2O [RHEA:18965]
Step 4 of 4: uroporphyrinogen decarboxylase (EC 4.1.1.37). Genes: hemE (HQN79_11180, A0A7D4P605)
  uroporphyrinogen III + 4 H(+) = coproporphyrinogen III + 4 CO2 [RHEA:19865]

Sub-pathway: protoporphyrinogen-IX from coproporphyrinogen-III (AdoMet route)
Step 1 of 1: coproporphyrinogen dehydrogenase (EC 1.3.98.3). Genes: hemN (HQN79_02790, A0A7D4NNA8)
  coproporphyrinogen III + 2 S-adenosyl-L-methionine = protoporphyrinogen IX + 2 5'-deoxyadenosine + 2 L-methionine + 2 CO2 [RHEA:15425]

Sub-pathway: protoporphyrinogen-IX from coproporphyrinogen-III (O2 route)
Step 1 of 1: coproporphyrinogen oxidase (EC 1.3.3.3). Genes: hemF (HQN79_00080, A0A7D4NPF6)
  coproporphyrinogen III + O2 + 2 H(+) = protoporphyrinogen IX + 2 CO2 + 2 H2O [RHEA:18257]

Sub-pathway: protoporphyrin-IX from protoporphyrinogen-IX
Step 1 of 1: protoporphyrinogen IX dehydrogenase (quinone) (EC 1.3.5.3). Genes: hemG (HQN79_01145, A0A7D4NX17)
  protoporphyrinogen IX + 3 a menaquinone = protoporphyrin IX + 3 a menaquinol [RHEA:27409]
  protoporphyrinogen IX + 3 a ubiquinone = protoporphyrin IX + 3 a ubiquinol [RHEA:63936]
  protoporphyrinogen IX + 3 a quinone = protoporphyrin IX + 3 a quinol [RHEA:65032]
Step 1 of 1. Genes: HQN79_06820 (A0A7D4NYR3)
  protoporphyrinogen IX + 3 A = protoporphyrin IX + 3 AH2 [RHEA:62000]
